Pathway: RIG-I-like receptor signaling pathway - Myotis lucifugus (little brown bat)
KEGG pathway mlf04622
Organism: Myotis lucifugus (little brown bat) (Eukaryotes > Animals > Mammals > Chiroptera)
Genes are placed on KEGG's reference pathway by orthology. The organism may not use every step.
Class: Organismal Systems > Immune system

Specific families of pattern recognition receptors are responsible for detecting viral pathogens and generating innate immune responses. Non-self RNA appearing in a cell as a result of intracellular viral replication is recognized by a family of cytosolic RNA helicases termed RIG-I-like receptors (RLRs). The RLR proteins include RIG-I, MDA5, and LGP2 and are expressed in both immune and nonimmune cells. Upon recognition of viral nucleic acids, RLRs recruit specific intracellular adaptor proteins to initiate signaling pathways that lead to the synthesis of type I interferon and other inflammatory cytokines, which are important for eliminating viruses.

Interactions and regulation (reference wiring, genes placed by orthology)
  TRIM25 activates RIGI by ubiquitination.
  RIGI activates MAVS.
  MAVS binds TRAF3, TRADD and TRAF6.
  TRADD binds TRAF3, TANK and the complex of FADD + RIPK1.
  TRAF3 binds TANK.
  TRAF6 activates MAP3K1.
  MAP3K1 indirectly activates NFKB1/RELA, MAPK9/MAPK8/MAPK10 and MAPK14/102438914 [P38].
  NFKB1/RELA induces expression of IFNB1, 102419919 [IFNW] group (102419919 [IFNW], 102425030 [IFNW], 102427744 [IFNW], 102428378 [IFNW], 102438439 [IFNW], 102439349 [IFNW], 102440312 [IFNW], 102440626 [IFNW], 102440930 [IFNW], 102441235 [IFNW], 102441543 [IFNW]), IFNE, IFNK, CXCL8, TNF, IL12A/IL12B and CXCL10.
  CYLD inhibits RIGI.
  RNF125 inhibits RIGI by ubiquitination.
  ISG15 binds RIGI.
  The complex of ATG5 + ATG12 binds RIGI and MAVS.
  STING1 binds MAVS.
  SIKE1 inhibits IKBKE.
  DDX3X binds TBK1.
  PIN1 binds IRF3.
  IRF3 induces expression of IFNB1, 102419919 [IFNW] group, IFNE and IFNK.
  ADAR inhibits RNA.
  DHX58 inhibits RIGI.
  DHX58 activates IFIH1.
  IFIH1 activates MAVS.
  TKFC inhibits IFIH1.
  RNF125 inhibits IFIH1 by ubiquitination.
  ZNFX1 activates MAVS.
  NLRX1 inhibits MAVS.
  OTUD5 inhibits TRAF3.
  The complex of TANK + AZI2 + TBKBP1 activates IKBKG.
  The complex of IKBKE + TBK1 + IKBKG activates IRF3 by phosphorylation.
  FADD activates the complex of CASP8 + CASP10/102434278 [CASP10].
  The complex of CASP8 + CASP10/102434278 [CASP10] indirectly activates the complex of CHUK + IKBKB + IKBKG.
  MAP3K7 indirectly activates NFKB1/RELA and MAPK14/102438914 [P38].
  IKBKB phosphorylates NFKBIB/NFKBIA.
  NFKBIB/NFKBIA dissociates from NFKB1/RELA.

Genes
  IFNB1 (102417209): interferon beta [K05415]
  IKBKB (102417312): inhibitor of nuclear factor kappa-B kinase subunit beta isoform X4 [K07209; EC 2.7.11.10]
  NFKBIB (102418059): NF-kappa-B inhibitor beta [K02581]
  MAPK9 (102418507): mitogen-activated protein kinase 9 isoform X1 [K04440; EC 2.7.11.24]
  NLRX1 (102419483): NLR family member X1 isoform X1 [K12653]
  102419919: interferon omega [K05440]
  TRAF3 (102420724): TNF receptor-associated factor 3 isoform X1 [K03174]
  NFKBIA (102422347): NF-kappa-B inhibitor alpha [K04734]
  ZNFX1 (102422611): NFX1-type zinc finger-containing protein 1 [K27391]
  IRF3 (102422872): interferon regulatory factor 3 isoform X2 [K05411]
  AZI2 (102423165): 5-azacytidine-induced protein 2 isoform X2 [K12651]
  TBK1 (102424113): serine/threonine-protein kinase TBK1 isoform X1 [K05410; EC 2.7.11.10]
  RELA (102424236): transcription factor p65 [K04735]
  IFIH1 (102424242): interferon-induced helicase C domain-containing protein 1 [K12647; EC 5.6.2.6]
  102425030: interferon omega [K05440]
  RIPK1 (102425101): receptor-interacting serine/threonine-protein kinase 1 [K02861; EC 2.7.11.1]
  MAP3K1 (102425420): mitogen-activated protein kinase kinase kinase 1 [K04416; EC 2.7.11.25]
  CHUK (102425603): inhibitor of nuclear factor kappa-B kinase subunit alpha isoform X1 [K04467; EC 2.7.11.10]
  TANK (102426758): TRAF family member-associated NF-kappa-B activator isoform X1 [K12650]
  CXCL10 (102427389): C-X-C motif chemokine 10 [K12671]
  DDX3X (102427440): ATP-dependent RNA helicase DDX3X isoform X1 [K11594; EC 5.6.2.7]
  SIKE1 (102427649): suppressor of IKBKE 1 isoform X1 [K12656]
  102427744: interferon omega [K05440]
  102428378: interferon omega [K05440]
  CXCL8 (102428495): interleukin-8 [K10030]
  DHX58 (102428799): probable ATP-dependent RNA helicase DHX58 [K12649; EC 5.6.2.6]
  ATG5 (102428926): autophagy protein 5 [K08339]
  MAP3K7 (102429407): mitogen-activated protein kinase kinase kinase 7 isoform X1 [K04427; EC 2.7.11.25]
  OTUD5 (102429931): OTU domain-containing protein 5 isoform X2 [K12655; EC 3.4.19.12]
  MAPK8 (102430582): mitogen-activated protein kinase 8 isoform X1 [K04440; EC 2.7.11.24]
  ISG15 (102430624): LOW QUALITY PROTEIN: ubiquitin-like protein ISG15 [K12159]
  IFNK (102430669): interferon kappa [K05441]
  IL12A (102431058): interleukin-12 subunit alpha [K05406]
  ATG12 (102432246): ubiquitin-like protein ATG12 isoform X1 [K08336]
  TKFC (102432614): LOW QUALITY PROTEIN: triokinase/FMN cyclase [K00863; EC 2.7.1.28, 2.7.1.29, 4.6.1.15]
  ADAR (102433169): double-stranded RNA-specific adenosine deaminase isoform X1 [K12968; EC 3.5.4.37]
  TRADD (102433190): tumor necrosis factor receptor type 1-associated DEATH domain protein isoform X1 [K03171]
  102434278: caspase-10-like [K04400; EC 3.4.22.63]
  RNF125 (102434401): E3 ubiquitin-protein ligase RNF125 isoform X1 [K12170; EC 2.3.2.27]
  STING1 (102434781): stimulator of interferon genes protein [K12654]
  IL12B (102435627): interleukin-12 subunit beta [K05425]
  NFKB1 (102435748): nuclear factor NF-kappa-B p105 subunit isoform X1 [K02580]
  IKBKG (102436137): NF-kappa-B essential modulator isoform X3 [K07210]
  TRAF6 (102436804): TNF receptor-associated factor 6 [K03175; EC 2.3.2.27]
  MAPK10 (102437455): mitogen-activated protein kinase 10 isoform X1 [K04440; EC 2.7.11.24]
  TNF (102437558): tumor necrosis factor isoform X1 [K03156]
  MAPK14 (102437934): mitogen-activated protein kinase 14 isoform X1 [K04441; EC 2.7.11.24]
  CYLD (102438079): ubiquitin carboxyl-terminal hydrolase CYLD isoform X3 [K08601; EC 3.4.19.12]
  102438439: interferon omega [K05440]
  102438914: mitogen-activated protein kinase 12 [K04441; EC 2.7.11.24]
  RIGI (102439039): probable ATP-dependent RNA helicase DDX58 isoform X1 [K12646; EC 5.6.2.6]
  CASP10 (102439064): caspase-10 [K04400; EC 3.4.22.63]
  TRIM25 (102439259): E3 ubiquitin/ISG15 ligase TRIM25 [K10652; EC 2.3.2.27]
  102439349: interferon omega [K05440]
  CASP8 (102439369): LOW QUALITY PROTEIN: caspase-8 [K04398; EC 3.4.22.61]
  PIN1 (102440034): peptidyl-prolyl cis-trans isomerase NIMA-interacting 1 [K09578; EC 5.2.1.8]
  102440312: interferon omega [K05440]
  MAVS (102440412): mitochondrial antiviral-signaling protein [K12648]
  102440626: interferon omega [K05440]
  102440930: interferon omega [K05440]
  102441235: interferon omega [K05440]
  102441543: interferon omega [K05440]
  IKBKE (102441851): LOW QUALITY PROTEIN: inhibitor of nuclear factor kappa-B kinase subunit epsilon [K07211; EC 2.7.11.10]
  IFNE (102441859): interferon epsilon [K05442]
  TBKBP1 (102442281): TANK-binding kinase 1-binding protein 1 [K12652]
  FADD (111824600): FAS-associated death domain protein [K02373]

Compounds on the reference map, across all species
RNA

Related pathways
  MAPK signaling pathway; Ubiquitin mediated proteolysis; Apoptosis; JAK-STAT signaling pathway
